FMN biosynthesis in Corynebacterium hindlerae

Class: Cofactor biosynthesis. Proteins placed by automatic annotation (unreviewed entries).

Sub-pathway: FMN from riboflavin (ATP route)
Step 1 of 1: riboflavin kinase (EC 2.7.1.26); FAD synthase (EC 2.7.7.2). Genes: HW450_01795 (A0A7G5FFW5)
  riboflavin + ATP = FMN + ADP + H(+) [RHEA:14357]
  FMN + ATP + H(+) = FAD + diphosphate [RHEA:17237]
